Organism: Xylanimonas cellulosilytica DSM 15894. Proteins placed by automatic annotation (unreviewed entries).

Member: D-alanine--D-alanine ligase (EC 6.3.2.4). Genes: ddl (Xcel_3371, D1BRV4), ddl (Xcel_2285, D1BV64)
  2 D-alanine + ATP = D-alanyl-D-alanine + ADP + phosphate + H(+) [RHEA:11224]
Member: UDP-N-acetylmuramate dehydrogenase (EC 1.3.1.98). Genes: murB (Xcel_0603, D1BWR0)
  UDP-N-acetyl-alpha-D-muramate + NADP(+) = UDP-N-acetyl-3-O-(1-carboxyvinyl)-alpha-D-glucosamine + NADPH + H(+) [RHEA:12248]
Member: glutamate racemase (EC 5.1.1.3). Genes: murI (Xcel_1058, D1BZD5)
  L-glutamate = D-glutamate [RHEA:12813]
Member: UDP-N-acetylmuramoyl-L-alanine--D-glutamate ligase (EC 6.3.2.9). Genes: murD (Xcel_1282, D1C0C4)
  UDP-N-acetyl-alpha-D-muramoyl-L-alanine + D-glutamate + ATP = UDP-N-acetyl-alpha-D-muramoyl-L-alanyl-D-glutamate + ADP + phosphate + H(+) [RHEA:16429]
Member: UDP-N-acetylglucosamine 1-carboxyvinyltransferase (EC 2.5.1.7). Genes: murA (Xcel_2294, D1BV73)
  phosphoenolpyruvate + UDP-N-acetyl-alpha-D-glucosamine = UDP-N-acetyl-3-O-(1-carboxyvinyl)-alpha-D-glucosamine + phosphate [RHEA:18681]
Member: UDP-N-acetylmuramate--L-alanine ligase (EC 6.3.2.8). Genes: murC (Xcel_1285, D1C0C7)
  UDP-N-acetyl-alpha-D-muramate + L-alanine + ATP = UDP-N-acetyl-alpha-D-muramoyl-L-alanine + ADP + phosphate + H(+) [RHEA:23372]
Member: UDP-N-acetylmuramoyl-tripeptide--D-alanyl-D-alanine ligase (EC 6.3.2.10). Genes: murF (Xcel_1280, D1C0C2)
  D-alanyl-D-alanine + UDP-N-acetyl-alpha-D-muramoyl-L-alanyl-gamma-D-glutamyl-meso-2,6-diaminopimelate + ATP = UDP-N-acetyl-alpha-D-muramoyl-L-alanyl-gamma-D-glutamyl-meso-2,6-diaminopimeloyl-D-alanyl-D-alanine + ADP + phosphate + H(+) [RHEA:28374]
Member: phospho-N-acetylmuramoyl-pentapeptide-transferase (EC 2.7.8.13). Genes: mraY (Xcel_1281, D1C0C3)
  UDP-N-acetyl-alpha-D-muramoyl-L-alanyl-gamma-D-glutamyl-meso-2,6-diaminopimeloyl-D-alanyl-D-alanine + di-trans,octa-cis-undecaprenyl phosphate = di-trans,octa-cis-undecaprenyl diphospho-N-acetyl-alpha-D-muramoyl-L-alanyl-D-glutamyl-meso-2,6-diaminopimeloyl-D-alanyl-D-alanine + UMP [RHEA:28386]
Member: undecaprenyldiphospho-muramoylpentapeptide beta-N-acetylglucosaminyltransferase (EC 2.4.1.227). Genes: murG (Xcel_1284, D1C0C6)
  di-trans,octa-cis-undecaprenyl diphospho-N-acetyl-alpha-D-muramoyl-L-alanyl-D-glutamyl-meso-2,6-diaminopimeloyl-D-alanyl-D-alanine + UDP-N-acetyl-alpha-D-glucosamine = di-trans,octa-cis-undecaprenyl diphospho-[N-acetyl-alpha-D-glucosaminyl-(1->4)]-N-acetyl-alpha-D-muramoyl-L-alanyl-D-glutamyl-meso-2,6-diaminopimeloyl-D-alanyl-D-alanine + UDP + H(+) [RHEA:31227]
Other members. Genes: Xcel_0604 (D1BWR1), murE (Xcel_1279, D1C0C1)

Pathway: peptidoglycan biosynthesis (cell wall biogenesis) in Xylanimonas cellulosilytica DSM 15894.
